# Riboflavin metabolism - Dietzia psychralcaliphila
KEGG pathway dpc00740
Organism: Dietzia psychralcaliphila (Prokaryotes > Bacteria > Actinomycetota > Dietzia)
Genes are placed on KEGG's reference pathway by orthology. The organism may not use every step.
Class: Metabolism > Metabolism of cofactors and vitamins

## Riboflavin biosynthesis, plants and bacteria, GTP => riboflavin/FMN/FAD (module M00125, partly present)
1. GTP => 2,5-Diamino-6-(5-phospho-D-ribosylamino)pyrimidin-4(3H)-one. GTP + 4 H2O <=> Formate + 2,5-Diamino-6-(5-phospho-D-ribosylamino)pyrimidin-4(3H)-one + 2 Orthophosphate (R00425, EC 3.5.4.25). Catalysed by 3,4-dihydroxy 2-butanone 4-phosphate synthase / GTP cyclohydrolase II: A6048_08575.
2. 2,5-Diamino-6-(5-phospho-D-ribosylamino)pyrimidin-4(3H)-one => 5-Amino-6-(5'-phosphoribosylamino)uracil. 2,5-Diamino-6-(5-phospho-D-ribosylamino)pyrimidin-4(3H)-one + H2O <=> 5-Amino-6-(5'-phosphoribosylamino)uracil + Ammonia (R03459, EC 3.5.4.26). Catalysed by diaminohydroxyphosphoribosylaminopyrimidine deaminase / 5-amino-6-(5-phosphoribosylamino)uracil reductase: A6048_08585.
3. 5-Amino-6-(5'-phosphoribosylamino)uracil => 5-Amino-6-(5'-phospho-D-ribitylamino)uracil. 5-Amino-6-(5'-phospho-D-ribitylamino)uracil + NADP+ <=> 5-Amino-6-(5'-phosphoribosylamino)uracil + NADPH + H+ (R03458, EC 1.1.1.193). Catalysed by diaminohydroxyphosphoribosylaminopyrimidine deaminase / 5-amino-6-(5-phosphoribosylamino)uracil reductase: A6048_08585.
4. 5-Amino-6-(5'-phospho-D-ribitylamino)uracil => 5-Amino-6-(1-D-ribitylamino)uracil. Reaction R07280. No gene is listed for this step.
5. New starting compound: D-Ribulose 5-phosphate => L-3,4-Dihydroxybutan-2-one 4-phosphate. D-Ribulose 5-phosphate <=> L-3,4-Dihydroxybutan-2-one 4-phosphate + Formate (R07281, EC 4.1.99.12). Catalysed by 3,4-dihydroxy 2-butanone 4-phosphate synthase / GTP cyclohydrolase II: A6048_08575.
6. 5-Amino-6-(1-D-ribitylamino)uracil + L-3,4-Dihydroxybutan-2-one 4-phosphate => 6,7-Dimethyl-8-(D-ribityl)lumazine. 5-Amino-6-(1-D-ribitylamino)uracil + L-3,4-Dihydroxybutan-2-one 4-phosphate <=> 6,7-Dimethyl-8-(D-ribityl)lumazine + 2 H2O + Orthophosphate (R04457, EC 2.5.1.78). Catalysed by 6,7-dimethyl-8-ribityllumazine synthase: A6048_08570.
7. 6,7-Dimethyl-8-(D-ribityl)lumazine => Riboflavin. 2 6,7-Dimethyl-8-(D-ribityl)lumazine <=> Riboflavin + 5-Amino-6-(1-D-ribitylamino)uracil (R00066, EC 2.5.1.9). Catalysed by riboflavin synthase: A6048_08580.
8. Riboflavin => FMN. ATP + Riboflavin <=> ADP + FMN (R00549, EC 2.7.1.26). Catalysed by riboflavin kinase / FMN adenylyltransferase: A6048_09150.
9. FMN => FAD. ATP + FMN <=> Diphosphate + FAD (R00161, EC 2.7.7.2). Catalysed by riboflavin kinase / FMN adenylyltransferase: A6048_09150.

## Further reactions
  Reduced FMN => Dimethylbenzimidazole. Reduced FMN + Oxygen <=> Dimethylbenzimidazole + D-Erythrose 4-phosphate + H2O (R09083, EC 1.13.11.79). Catalysed by 5,6-dimethylbenzimidazole synthase: A6048_01040.
  FMN => Reduced FMN. Reduced FMN + NADP+ <=> FMN + NADPH + H+ (R05706, EC 1.5.1.38). Catalysed by FMN reductase: A6048_10675.
  Prenol => Dimethylallyl phosphate. Prenol + ATP <=> Dimethylallyl phosphate + ADP (R12897, EC 2.7.1.-). Catalysed by hydroxyethylthiazole kinase: A6048_16440.

## Compounds on the reference map, across all species
FAD; GTP; FMN; D-Ribulose 5-phosphate; Dimethylallyl diphosphate; Riboflavin; Ribitol; Reduced riboflavin; 5-Amino-6-(5'-phosphoribosylamino)uracil; 2,5-Diamino-6-(5-phospho-D-ribosylamino)pyrimidin-4(3H)-one; FADH2; Prenol; Lumichrome; Reduced FMN; Dimethylbenzimidazole; 6,7-Dimethyl-8-(D-ribityl)lumazine; 5-Amino-6-(5'-phospho-D-ribitylamino)uracil; 5-Amino-6-(1-D-ribitylamino)uracil; 7-Hydroxy-6-methyl-8-ribityllumazine; L-3,4-Dihydroxybutan-2-one 4-phosphate; 2-Amino-5-formylamino-6-(5-phospho-D-ribosylamino)pyrimidin-4(3H)-one; 2,5-Diamino-6-(5-phospho-D-ribitylamino)pyrimidin-4(3H)-one; Dimethylallyl phosphate; Prenylated FMNH2

## Related pathways
  Pentose phosphate pathway; Pentose and glucuronate interconversions; Purine metabolism; Porphyrin metabolism; Terpenoid backbone biosynthesis
